Other types of O-glycan biosynthesis - Streptomyces ferrugineus
KEGG pathway sfeu00514
Organism: Streptomyces ferrugineus (Prokaryotes > Bacteria > Actinomycetota > Streptomyces)
Genes are placed on KEGG's reference pathway by orthology. The organism may not use every step.
Only part of this genome's gene assignments is listed here.
Class: Metabolism > Glycan biosynthesis and metabolism

Reactions:
- Dolichyl phosphate D-mannose + [Protein]-L-serine <=> Dolichyl phosphate + G13027 (R07620, EC 2.4.1.109). Catalysed by dolichyl-phosphate-mannose-protein mannosyltransferase: IM697_05165, IM697_27060.
